Organism: Ceratophyllum demersum
Source: MapMan bin assignment (PLAZA 5.0)

Genes assigned to this bin (4):
CDE02G1828, CDE05G0544, CDE05G3201, CDE06G1489

MapMan bin: Secondary metabolism > phenolics > flavonoid biosynthesis > dihydroflavonols > flavanone 3-hydroxylase
Identifier: 9.2.2.5.3
Parent bin: Secondary metabolism > phenolics > flavonoid biosynthesis > dihydroflavonols
